DUMP biosynthesis in Pheucticus melanocephalus

Class: Pyrimidine metabolism. Proteins placed by automatic annotation (unreviewed entries).

Sub-pathway: dUMP from dCTP (dUTP route)
Step 2 of 2: dUTP diphosphatase (EC 3.6.1.23). Genes: Dut (PHEMEL_R08528, A0A7K7DBU1)
  dUTP + H2O = dUMP + diphosphate + H(+) [RHEA:10248]
